Ammonia assimilation cycle

Organism: Phyllostachys edulis
Source: Plant Reactome R-PED-1119443; GO: ammonia assimilation cycle (GO:0019676)

Inferred computationally, by protein orthology, from the curated rice pathway; names of forms and residue numbers follow that pathway's proteins.

Part of: Inorganic nutrients metabolism

Steps, following the curated links (steps without a link are placed after those that make their inputs):

(1) Formation of L-Gln from L-Glu in plastid
Reaction: ATP + L-Glu + NH3 → ADP + L-Gln + Pi
Location: plastid stroma
Catalyst: PH01001359G0510, glutamine synthetase activity (EC 6.3.1.2)
Where:
  L-Glu = L-glutamate(1-)
  L-Gln = L-glutamine zwitterion
Leads to: step 2, step 3

(2) Conversion of L-Gln to L-Glu catalyzed by NADH-GOGAT
Reaction: NADH + H+ + 2OG + L-Gln → NAD+ + L-Glu
Location: plastid stroma
Catalyst: Homologues of glutamate synthase (NADH) [chloroplast stroma], glutamate synthase (NADH) activity (EC 1.4.1.14)
Where:
  2OG = 2-oxoglutarate(2-)
  Homologues of glutamate synthase (NADH) = any of PH01000240G0180, PH01000024G1030, PH01001996G0080, PH01005033G0020

(3) Conversion of L-Gln to L-Glu catalyzed by Fd-GOGAT
Reaction: 2OG + a reduced ferredoxin + L-Gln → an oxidized ferredoxin + L-Glu
Location: plastid stroma
Catalyst: Homologues of glutamate synthase (ferredoxin) [chloroplast stroma], glutamate synthase (ferredoxin) activity (EC 1.4.7.1)
Where:
  Homologues of glutamate synthase (ferredoxin) = any of PH01000056G0780, PH01000442G0430

(4) Formation of L-Gln from L-Glu in cytosol
Reaction: NH3 + ATP + L-Glu → ADP + L-Gln + Pi
Location: cytosol
Catalyst: Homologues of glutamate-ammonia ligase, glutamine synthetase activity (EC 6.3.1.2)
Where:
  Homologues of glutamate-ammonia ligase = any of PH01004004G0070, PH01000092G0290, PH01000101G1640
Leads on, in another pathway, to: L-glutamine+2-oxaloglutarate+ 2 reduced ferredoxins->2 L-glutamate+2 oxidized ferredoxins (in Glutamate biosynthesis V); glutamate synthesis (NADH dependent) plastidic (in Glutamate biosynthesis IV)

Participating genes (10): PH01000024G1030, PH01000056G0780, PH01000092G0290, PH01000101G1640, PH01000240G0180, PH01000442G0430, PH01001359G0510, PH01001996G0080, PH01004004G0070, PH01005033G0020